One subsystem of AGORA2 Mitsuokella jalaludinii ERR1022286, a genome-scale metabolic model of Mitsuokella jalaludinii ERR1022286, version 2.01: 14 reactions and 8 genes.
Reactions are grouped by the subsystem they have in other AGORA2 strains.

reaction | equation | compartment | EC | gene rule | PMID
1-deoxy-D-xylulose 5-phosphate synthase | Glyceraldehyde 3-phosphate + H+ + Pyruvate -> CO2 + 1-deoxy-D-xylulose 5-phosphate | cytoplasm | 4.1.3.37 | ERR1022286.contigs.RAST.CDS.1347 | -
1-deoxy-D-xylulose reductoisomerase, reversible | 1-deoxy-D-xylulose 5-phosphate + H+ + NADPH <-> 2-C-methyl-D-erythritol 4-phosphate + NADP+ | cytoplasm | 1.1.1.267 | ERR1022286.contigs.RAST.CDS.338 | -
2-C-methyl-D-erythritol 4-phosphate cytidylyltransferase | 2-C-methyl-D-erythritol 4-phosphate + CTP + H+ -> 4-(cytidine 5-diphospho)-2-C-methyl-D-erythritol + Diphosphate | cytoplasm | 2.7.7.60 | ERR1022286.contigs.RAST.CDS.2155 | -
4-(cytidine 5-diphospho)-2-C-methyl-D-erythritol kinase | 4-(cytidine 5-diphospho)-2-C-methyl-D-erythritol + ATP -> 2-phospho-4-(cytidine 5-diphospho)-2-C-methyl-D-erythritol + ADP + H+ | cytoplasm | 2.7.1.148 | ERR1022286.contigs.RAST.CDS.1873 | -
2-C-methyl-D-erythritol 2,4-cyclodiphosphate synthase | 2-phospho-4-(cytidine 5-diphospho)-2-C-methyl-D-erythritol -> 2-C-methyl-D-erythritol 2,4-cyclodiphosphate + CMP | cytoplasm | 4.6.1.12 | ERR1022286.contigs.RAST.CDS.2156 | -
2C-methyl-D-erythritol 2,4 cyclodiphosphate dehydratase | 2-C-methyl-D-erythritol 2,4-cyclodiphosphate + NADH -> 1-hydroxy-2-methyl-2-(E)-butenyl 4-diphosphate + H2O + NAD+ | cytoplasm | 1.17.7.1 | ERR1022286.contigs.RAST.CDS.336 | -
1-hydroxy-2-methyl-2-(E)-butenyl 4-diphosphate reductase (dmpp) | 1-hydroxy-2-methyl-2-(E)-butenyl 4-diphosphate + H+ + NADH -> Dimethylallyl diphosphate + H2O + NAD+ | cytoplasm | 1.17.1.2 | ERR1022286.contigs.RAST.CDS.539 | -
4-hydroxy-3-methylbut-2-enyl diphosphate reductase (NADP), reversible | 1-hydroxy-2-methyl-2-(E)-butenyl 4-diphosphate + H+ + NADPH <-> Dimethylallyl diphosphate + H2O + NADP+ | cytoplasm | 1.17.1.2 | ERR1022286.contigs.RAST.CDS.539 | -
1-hydroxy-2-methyl-2-(E)-butenyl 4-diphosphate reductase (ipdp) | 1-hydroxy-2-methyl-2-(E)-butenyl 4-diphosphate + H+ + NADH -> H2O + Isopentenyl diphosphate + NAD+ | cytoplasm | 1.17.1.2 | ERR1022286.contigs.RAST.CDS.539 | -
geranylgeranyltranstransferase | 2-trans,6-trans,10-trans-geranylgeranyl diphosphate(3-) + Isopentenyl diphosphate -> all-trans-Pentaprenyl diphosphate + Diphosphate | cytoplasm | 2.5.1.81 | ERR1022286.contigs.RAST.CDS.2042 | -
trans-pentaprenyltranstransferase | Isopentenyl diphosphate + all-trans-Pentaprenyl diphosphate -> all-trans-Hexaprenyl diphosphate + Diphosphate | cytoplasm | 2.5.1.90 | ERR1022286.contigs.RAST.CDS.2042 | -
trans-hexaprenyltranstransferase | all-trans-Hexaprenyl diphosphate + Isopentenyl diphosphate -> all-trans-Heptaprenyl diphosphate + Diphosphate | cytoplasm | 2.5.1.30 | unknown gene and ERR1022286.contigs.RAST.CDS.2042 | -
all-trans-Heptaprenyltransferase | all-trans-Heptaprenyl diphosphate + Isopentenyl diphosphate -> all-trans-Octaprenyl diphosphate + Diphosphate | cytoplasm | 2.5.1.90 | - | -
isopentenyl-diphosphateNAD(P)+ oxidoreductase | 1-hydroxy-2-methyl-2-(E)-butenyl 4-diphosphate + H+ + NADPH -> H2O + Isopentenyl diphosphate + NADP+ | cytoplasm | 1.17.1.2 | ERR1022286.contigs.RAST.CDS.539 | -

Genes: ERR1022286.contigs.RAST.CDS.1873, ERR1022286.contigs.RAST.CDS.539, ERR1022286.contigs.RAST.CDS.338, ERR1022286.contigs.RAST.CDS.1347, ERR1022286.contigs.RAST.CDS.2042, ERR1022286.contigs.RAST.CDS.336, ERR1022286.contigs.RAST.CDS.2156, ERR1022286.contigs.RAST.CDS.2155

Subsystem: Terpenoid backbone biosynthesis